Oxidative phosphorylation in Chaetogaster limnaei

Class: Energy metabolism. Proteins placed by automatic annotation (unreviewed entries).

Member: cytochrome-c oxidase (EC 7.1.1.9). Genes: COI (Q7YAD8)
  4 Fe(II)-[cytochrome c] + O2 + 8 H(+)(in) = 4 Fe(III)-[cytochrome c] + 2 H2O + 4 H(+)(out) [RHEA:11436]
